A KEGG organism pathway
Organism: Nitrosomonas eutropha (Prokaryotes > Bacteria > Betaproteobacteria > Nitrosomonas)
The steps and any description are KEGG's general ones. This genome's genes are matched to them by orthology.

Genes:
Neut_1887: Exodeoxyribonuclease I subunit C [K01141; EC 3.1.11.1]
Neut_0946: DNA ligase, NAD-dependent [K01972; EC 6.5.1.2]
Neut_0384: DNA polymerase III, alpha subunit [K02337; EC 2.7.7.7]
Neut_0002: DNA polymerase III, beta subunit [K02338; EC 2.7.7.7]
Neut_0600: DNA polymerase III, chi subunit [K02339; EC 2.7.7.7]
Neut_1427: DNA polymerase III, delta subunit [K02340; EC 2.7.7.7]
Neut_0543: DNA polymerase III, delta prime subunit [K02341; EC 2.7.7.7]
Neut_2175: DNA polymerase III, epsilon subunit [K02342; EC 2.7.7.7]
Neut_0590: DNA polymerase III, subunits gamma and tau [K02343; EC 2.7.7.7]
Neut_0117: single-strand binding protein\/Primosomal replication protein n [K03111]
Neut_2461: single-strand binding protein [K03111]
Neut_1828: DNA mismatch repair protein MutL [K03572]
Neut_1510: Exodeoxyribonuclease VII large subunit [K03601; EC 3.1.11.6]
Neut_1499: Exodeoxyribonuclease VII small subunit [K03602; EC 3.1.11.6]
Neut_0773: ATP-dependent DNA helicase UvrD [K03657; EC 5.6.2.4]
Neut_2545: UvrD/REP helicase [K03657; EC 5.6.2.4]
Neut_2605: UvrD/REP helicase [K03657; EC 5.6.2.4]
Neut_0131: single-stranded-DNA-specific exonuclease [K07462; EC 3.1.-.-]

This pathway is Mismatch repair - Nitrosomonas eutropha.
KEGG pathway net03430
Class: Genetic Information Processing > Replication and repair

DNA mismatch repair (MMR) is a highly conserved biological pathway that plays a key role in maintaining genomic stability. MMR corrects DNA mismatches generated during DNA replication, thereby preventing mutations from becoming permanent in dividing cells. MMR also suppresses homologous recombination and was recently shown to play a role in DNA damage signaling. Defects in MMR are associated with genome-wide instability, predisposition to certain types of cancer including HNPCC, resistance to certain chemotherapeutic agents, and abnormalities in meiosis and sterility in mammalian systems. The Escherichia coli MMR pathway has been extensively studied and is well characterized. In E. coli, the mismatch-activated MutS-MutL-ATP complex licenses MutH to incise the nearest unmethylated GATC sequence. UvrD and an exonuclease generate a gap. This gap is filled by pol III and DNA ligase. The GATC sites are then methylated by Dam. Several human MMR proteins have been identified based on their homology to E. coli MMR proteins. These include human homologs of MutS and MutL. Although E. coli MutS and MutL proteins are homodimers, human MutS and MutL homologs are heterodimers. The role of hemimethylated dGATC sites as a signal for strand discrimination is not conserved from E. coli to human. Human MMR is presumed to be nick-directed in vivo, and is thought to discriminate daughter and template strands using a strand-specific nick.
